Organism: Oryza sativa ssp. indica
Source: MapMan bin assignment (PLAZA 5.0)

Genes assigned to this bin (7):
OsR498G0408871500.01 OsR498G0510792100.01 OsR498G0100334000.01 OsR498G0101865600.01 OsR498G0205003400.01 OsR498G0100562800.01 OsR498G0509991800.01

MapMan bin: Protein modification > phosphorylation > TKL protein kinase superfamily > protein kinase (Extensin)
Identifier: 18.4.1.18
Parent bin: Protein modification > phosphorylation > TKL protein kinase superfamily
